Vesicle trafficking > ER export trafficking > protein cargo receptor activities > membrane protein cargo receptor (CNIH)
Sequoiadendron giganteum, MapMan bin assignment (PLAZA 5.0)

Identifier: 22.1.2.2
Parent bin: Vesicle trafficking > ER export trafficking > protein cargo receptor activities

Genes assigned to this bin (1):
- SEGI_34594
